MapMan bin: Protein homeostasis > ubiquitin-proteasome system > 26S proteasome > 20S core particle
Species: Olea europaea
Database: MapMan bin assignment (PLAZA 5.0)
Identifier: 19.2.5.1
Parent bin: Protein homeostasis > ubiquitin-proteasome system > 26S proteasome
Child terms with annotated genes: Protein homeostasis > ubiquitin-proteasome system > 26S proteasome > 20S core particle > alpha-type components (11); Protein homeostasis > ubiquitin-proteasome system > 26S proteasome > 20S core particle > beta-type components (15)

Protein homeostasis > ubiquitin-proteasome system > 26S proteasome > 20S core particle > alpha-type components (11):
Oeu044224.1, Oeu018215.1, Oeu023021.1, Oeu027721.1, Oeu007419.1, Oeu043725.1, Oeu046921.2, Oeu000283.1, Oeu006645.2, Oeu015472.1, Oeu025259.1

Protein homeostasis > ubiquitin-proteasome system > 26S proteasome > 20S core particle > beta-type components (15):
Oeu031874.1 Oeu059779.1 Oeu037914.1 Oeu059102.1 Oeu049152.1 Oeu020301.1 Oeu036948.2 Oeu021030.1 Oeu064467.1 Oeu058967.1 Oeu005784.1 Oeu038648.2 Oeu056675.1 Oeu059454.1 Oeu001543.1
